Betaine biosynthesis via choline pathway in Pseudooceanicola atlanticus

Class: Amine and polyamine biosynthesis. Proteins placed by automatic annotation (unreviewed entries).

Sub-pathway: betaine aldehyde from choline (cytochrome c reductase route)
Step 1 of 1: choline dehydrogenase (EC 1.1.99.1). Genes: ATO9_07015 (A0A0A0EFL1)
  choline + A = betaine aldehyde + AH2 [RHEA:17433]

Not placed at a step:
Other members. Genes: betI (ATO9_07000, A0A0A0EI16)
